D-ribose 5-phosphate biosynthesis in Methanothermobacter defluvii

Class: Carbohydrate biosynthesis. Proteins placed by automatic annotation (unreviewed entries).

Member: 3-hexulose-6-phosphate synthase (EC 4.1.2.43); 5,6,7,8-tetrahydromethanopterin hydro-lyase (EC 4.2.1.147). Genes: fae-hps (C7452_1430, A0A371NBQ2)
  D-ribulose 5-phosphate + formaldehyde = D-arabino-hex-3-ulose 6-phosphate [RHEA:25201]
  5,6,7,8-tetrahydromethanopterin + formaldehyde = 5,10-methylenetetrahydromethanopterin + H2O [RHEA:24678]
